Peptidoglycan biosynthesis - Thalassomonas viridans
KEGG pathway tvd00550
Organism: Thalassomonas viridans (Prokaryotes > Bacteria > other Gammaproteobacteria > Thalassomonas)
The steps and any description are KEGG's general ones. This genome's genes are matched to them by orthology.
Class: Metabolism > Glycan biosynthesis and metabolism

Peptidoglycan is a macromolecule made of long aminosugar strands cross-linked by short peptides. It forms the cell wall in bacteria surrounding the cytoplasmic membrane. The glycan strands are typically comprised of repeating N-acetylglucosamine (GlcNAc) and N-acetylmuramic acid (MurNAc) disaccharides. Each MurNAc is linked to a peptide of three to five amino acid residues. Disaccharide subunits are first assembled on the cytoplasmic side of the bacterial membrane on a polyisoprenoid anchor (lipid I and II). Polymerization of disaccharide subunits by transglycosylases and cross-linking of glycan strands by transpeptidases occur on the other side of the membrane. Bacterial cell wall biosynthesis inhibitors form a major class of antibiotics.

[Reactions]
UDP-N-acetyl-alpha-D-glucosamine => UDP-N-acetyl-3-(1-carboxyvinyl)-D-glucosamine. Phosphoenolpyruvate + UDP-N-acetyl-alpha-D-glucosamine <=> UDP-N-acetyl-3-(1-carboxyvinyl)-D-glucosamine + Orthophosphate (R00660, EC 2.5.1.7). Catalysed by UDP-N-acetylglucosamine 1-carboxyvinyltransferase: murA (SG34_024155).
UDP-N-acetyl-3-(1-carboxyvinyl)-D-glucosamine => UDP-N-acetylmuramate. UDP-N-acetylmuramate + NAD+ <=> UDP-N-acetyl-3-(1-carboxyvinyl)-D-glucosamine + NADH + H+ (R03191, EC 1.3.1.98). Catalysed by UDP-N-acetylmuramate dehydrogenase: murB (SG34_001740).
UDP-N-acetylmuramate => UDP-N-acetylmuramoyl-L-alanine. ATP + UDP-N-acetylmuramate + L-Alanine <=> ADP + Orthophosphate + UDP-N-acetylmuramoyl-L-alanine (R03193, EC 6.3.2.8). Catalysed by UDP-N-acetylmuramate--alanine ligase: murC (SG34_003585).
UDP-N-acetylmuramoyl-L-alanine => UDP-N-acetylmuramoyl-L-alanyl-D-glutamate. ATP + UDP-N-acetylmuramoyl-L-alanine + D-Glutamate <=> ADP + Orthophosphate + UDP-N-acetylmuramoyl-L-alanyl-D-glutamate (R02783, EC 6.3.2.9). Catalysed by UDP-N-acetylmuramoylalanine--D-glutamate ligase: murD (SG34_003570).
UDP-N-acetylmuramoyl-L-alanyl-gamma-D-glutamyl-L-lysine + D-Alanyl-D-alanine => UDPMurNAc(oyl-L-Ala-D-gamma-Glu-L-Lys-D-Ala-D-Ala). ATP + UDP-N-acetylmuramoyl-L-alanyl-gamma-D-glutamyl-L-lysine + D-Alanyl-D-alanine <=> ADP + Orthophosphate + UDPMurNAc(oyl-L-Ala-D-gamma-Glu-L-Lys-D-Ala-D-Ala) (R04573, EC 6.3.2.10). Catalysed by UDP-N-acetylmuramoyl-tripeptide--D-alanyl-D-alanine ligase: murF (SG34_003560).
UDPMurNAc(oyl-L-Ala-D-gamma-Glu-L-Lys-D-Ala-D-Ala) + di-trans,poly-cis-Undecaprenyl phosphate => MurAc(oyl-L-Ala-D-gamma-Glu-L-Lys-D-Ala-D-Ala)-diphospho-undecaprenol. UDPMurNAc(oyl-L-Ala-D-gamma-Glu-L-Lys-D-Ala-D-Ala) + di-trans,poly-cis-Undecaprenyl phosphate <=> UMP + MurAc(oyl-L-Ala-D-gamma-Glu-L-Lys-D-Ala-D-Ala)-diphospho-undecaprenol (R05629, EC 2.7.8.13). Catalysed by phospho-N-acetylmuramoyl-pentapeptide-transferase: mraY (SG34_003565).
MurAc(oyl-L-Ala-D-gamma-Glu-L-Lys-D-Ala-D-Ala)-diphospho-undecaprenol => Undecaprenyl-diphospho-N-acetylmuramoyl-(N-acetylglucosamine)-L-alanyl-gamma-D-glutamyl-L-lysyl-D-alanyl-D-alanine. MurAc(oyl-L-Ala-D-gamma-Glu-L-Lys-D-Ala-D-Ala)-diphospho-undecaprenol + UDP-N-acetyl-alpha-D-glucosamine <=> Undecaprenyl-diphospho-N-acetylmuramoyl-(N-acetylglucosamine)-L-alanyl-gamma-D-glutamyl-L-lysyl-D-alanyl-D-alanine + UDP (R05662, EC 2.4.1.227). Catalysed by UDP-N-acetylglucosamine--N-acetylmuramyl-(pentapeptide) pyrophosphoryl-undecaprenol N-acetylglucosamine transferase: murG (SG34_003580).
UDP-N-acetylmuramoyl-L-alanyl-D-glutamate => UDP-N-acetylmuramoyl-L-alanyl-gamma-D-glutamyl-meso-2,6-diaminopimelate. ATP + UDP-N-acetylmuramoyl-L-alanyl-D-glutamate + meso-2,6-Diaminoheptanedioate <=> ADP + Orthophosphate + UDP-N-acetylmuramoyl-L-alanyl-gamma-D-glutamyl-meso-2,6-diaminopimelate (R02788, EC 6.3.2.13). Catalysed by UDP-N-acetylmuramoyl-L-alanyl-D-glutamate--2,6-diaminopimelate ligase: SG34_003555.
UDP-N-acetylmuramoyl-L-alanyl-gamma-D-glutamyl-meso-2,6-diaminopimelate + D-Alanyl-D-alanine => UDP-N-acetylmuramoyl-L-alanyl-D-glutamyl-6-carboxy-L-lysyl-D-alanyl-D-alanine. ATP + UDP-N-acetylmuramoyl-L-alanyl-gamma-D-glutamyl-meso-2,6-diaminopimelate + D-Alanyl-D-alanine <=> ADP + Orthophosphate + UDP-N-acetylmuramoyl-L-alanyl-D-glutamyl-6-carboxy-L-lysyl-D-alanyl-D-alanine (R04617, EC 6.3.2.10). Catalysed by UDP-N-acetylmuramoyl-tripeptide--D-alanyl-D-alanine ligase: murF.
UDP-N-acetylmuramoyl-L-alanyl-D-glutamyl-6-carboxy-L-lysyl-D-alanyl-D-alanine + di-trans,poly-cis-Undecaprenyl phosphate => Undecaprenyl-diphospho-N-acetylmuramoyl-L-alanyl-D-glutamyl-meso-2,6-diaminopimeloyl-D-alanyl-D-alanine. UDP-N-acetylmuramoyl-L-alanyl-D-glutamyl-6-carboxy-L-lysyl-D-alanyl-D-alanine + di-trans,poly-cis-Undecaprenyl phosphate <=> UMP + Undecaprenyl-diphospho-N-acetylmuramoyl-L-alanyl-D-glutamyl-meso-2,6-diaminopimeloyl-D-alanyl-D-alanine (R05630, EC 2.7.8.13). Catalysed by phospho-N-acetylmuramoyl-pentapeptide-transferase: mraY.
Undecaprenyl-diphospho-N-acetylmuramoyl-L-alanyl-D-glutamyl-meso-2,6-diaminopimeloyl-D-alanyl-D-alanine => Undecaprenyl-diphospho-N-acetylmuramoyl-(N-acetylglucosamine)-L-alanyl-D-glutamyl-meso-2,6-diaminopimeloyl-D-alanyl-D-alanine. Undecaprenyl-diphospho-N-acetylmuramoyl-L-alanyl-D-glutamyl-meso-2,6-diaminopimeloyl-D-alanyl-D-alanine + UDP-N-acetyl-alpha-D-glucosamine <=> Undecaprenyl-diphospho-N-acetylmuramoyl-(N-acetylglucosamine)-L-alanyl-D-glutamyl-meso-2,6-diaminopimeloyl-D-alanyl-D-alanine + UDP (R05032, EC 2.4.1.227). Catalysed by UDP-N-acetylglucosamine--N-acetylmuramyl-(pentapeptide) pyrophosphoryl-undecaprenol N-acetylglucosamine transferase: murG.
UDP-N-acetyl-3-(1-carboxyvinyl)-D-glucosamine => UDP-N-acetylmuramate. UDP-N-acetylmuramate + NADP+ <=> UDP-N-acetyl-3-(1-carboxyvinyl)-D-glucosamine + NADPH + H+ (R03192, EC 1.3.1.98). Catalysed by UDP-N-acetylmuramate dehydrogenase: murB.
D-Alanine <=> D-Alanyl-D-alanine. ATP + 2 D-Alanine <=> ADP + Orthophosphate + D-Alanyl-D-alanine (R01150, EC 6.3.2.4). Catalysed by D-alanine-D-alanine ligase: SG34_003590.
trans,trans-Farnesyl diphosphate => di-trans,poly-cis-Undecaprenyl diphosphate. trans,trans-Farnesyl diphosphate + 8 Isopentenyl diphosphate <=> di-trans,poly-cis-Undecaprenyl diphosphate + 8 Diphosphate (R06447, EC 2.5.1.31). Catalysed by undecaprenyl diphosphate synthase: uppS (SG34_008560).
di-trans,poly-cis-Undecaprenyl diphosphate => di-trans,poly-cis-Undecaprenyl phosphate. di-trans,poly-cis-Undecaprenyl diphosphate + H2O <=> di-trans,poly-cis-Undecaprenyl phosphate + Orthophosphate (R05627, EC 3.6.1.27). Catalysed by undecaprenyl-diphosphatase: SG34_004505; undecaprenyl-diphosphatase: SG34_023505.

[Other genes on the map]
SG34_003550: peptidoglycan glycosyltransferase FtsI [K03587; EC 3.4.16.4]
ftsW (SG34_003575): cell division protein FtsW [K03588; EC 2.4.99.28]
pbpC (SG34_004315): penicillin-binding protein 1C [K05367; EC 2.4.99.28]
mrdA (SG34_009665): penicillin-binding protein 2 [K05515; EC 3.4.16.4]
mrdA (SG34_021135): penicillin-binding protein 2 [K05515; EC 3.4.16.4]
rodA (SG34_021140): rod shape-determining protein RodA [K05837; EC 2.4.99.28]
SG34_021150: serine hydrolase [K07258; EC 3.4.16.4]
mrcB (SG34_024865): penicillin-binding protein 1B [K05365; EC 2.4.99.28, 3.4.16.4]
SG34_026135: penicillin-binding protein 1A [K05366; EC 2.4.99.28, 3.4.16.4]

[Compounds on the reference map, across all species]
UDP-N-acetyl-alpha-D-glucosamine; D-Alanine; trans,trans-Farnesyl diphosphate; UDP-N-acetylmuramoyl-L-alanyl-D-glutamate; D-Alanyl-D-alanine; UDP-N-acetylmuramate; UDP-N-acetylmuramoyl-L-alanine; di-trans,poly-cis-Undecaprenyl diphosphate; UDP-N-acetyl-3-(1-carboxyvinyl)-D-glucosamine; UDPMurNAc(oyl-L-Ala-D-gamma-Glu-L-Lys-D-Ala-D-Ala); MurAc(oyl-L-Ala-D-gamma-Glu-L-Lys-D-Ala-D-Ala)-diphospho-undecaprenol; UDP-N-acetylmuramoyl-L-alanyl-gamma-D-glutamyl-meso-2,6-diaminopimelate; UDP-N-acetylmuramoyl-L-alanyl-D-glutamyl-6-carboxy-L-lysyl-D-alanyl-D-alanine; UDP-N-acetylmuramoyl-L-alanyl-gamma-D-glutamyl-L-lysine; Undecaprenyl-diphospho-N-acetylmuramoyl-(N-acetylglucosamine)-L-alanyl-gamma-D-glutamyl-L-lysyl-D-alanyl-D-alanine; Undecaprenyl-diphospho-N-acetylmuramoyl-(N-acetylglucosamine)-L-alanyl-D-isoglutaminyl-L-lysyl-D-alanyl-D-alanine; Undecaprenyl-diphospho-N-acetylmuramoyl-(N-acetylglucosamine)-L-alanyl-D-isoglutaminyl-L-lysyl-(glycyl)5-D-alanyl-D-alanine; Crosslinked peptidoglycan; Undecaprenyl-diphospho-N-acetylmuramoyl-L-alanyl-D-glutamyl-meso-2,6-diaminopimeloyl-D-alanyl-D-alanine; Undecaprenyl-diphospho-N-acetylmuramoyl-(N-acetylglucosamine)-L-alanyl-D-glutamyl-meso-2,6-diaminopimeloyl-D-alanyl-D-alanine; Undecaprenyl-diphospho-N-acetylmuramoyl-(N-acetylglucosamine)-L-alanyl-D-isoglutaminyl-L-lysyl-(glycyl)-D-alanyl-D-alanine; Undecaprenyl-diphospho-N-acetylmuramoyl-(N-acetylglucosamine)-L-alanyl-D-isoglutaminyl-L-lysyl-(glycyl)3-D-alanyl-D-alanine; Undecaprenyl-diphospho-N-acetylmuramoyl-(N-acetylglucosamine)-L-alanyl-gamma-D-glutamyl-L-lysyl-(L-alanyl-L-alanyl)-D-alanyl-D-alanine; Undecaprenyl-diphospho-N-acetylmuramoyl-(N-acetylglucosamine)-L-alanyl-gamma-D-glutamyl-L-lysyl-(L-alanyl)-D-alanyl-D-alanine; di-trans,poly-cis-Undecaprenyl phosphate; di-trans,poly-cis-Undecaprenol; UDP-N-acetyl-alpha-D-muramoyl-L-alanyl-L-glutamate

[Related pathways]
D-Amino acid metabolism; Amino sugar and nucleotide sugar metabolism; Terpenoid backbone biosynthesis
